Pyridoxine 5'-phosphate biosynthesis in Longibacter salinarum

Class: Cofactor biosynthesis. Proteins placed by automatic annotation (unreviewed entries).

Sub-pathway: pyridoxine 5'-phosphate from D-erythrose 4-phosphate
Step 3 of 5: phosphoserine transaminase (EC 2.6.1.52). Genes: serC (CRI94_09155, A0A2A8CXU5)
  O-phospho-L-serine + 2-oxoglutarate = 3-phosphooxypyruvate + L-glutamate [RHEA:14329]
  4-(phosphooxy)-L-threonine + 2-oxoglutarate = (R)-3-hydroxy-2-oxo-4-phosphooxybutanoate + L-glutamate [RHEA:16573]
Step 4 of 5: 4-hydroxythreonine-4-phosphate dehydrogenase (EC 1.1.1.262). Genes: pdxA (CRI94_05185, A0A2A8D1A6)
  4-(phosphooxy)-L-threonine + NAD(+) = 3-amino-2-oxopropyl phosphate + CO2 + NADH [RHEA:32275]
Step 5 of 5: pyridoxine 5'-phosphate synthase (EC 2.6.99.2). Genes: pdxJ (CRI94_04935, A0A2A8D0A1)
  3-amino-2-oxopropyl phosphate + 1-deoxy-D-xylulose 5-phosphate = pyridoxine 5'-phosphate + phosphate + 2 H2O + H(+) [RHEA:15265]
